A KEGG organism pathway
Organism: Crassaminicella thermophila (Prokaryotes > Bacteria > Clostridia > Crassaminicella)
Projected from a reference pathway through KEGG orthologs, so not all of it need apply to this organism.

Reaction sequence 1 (genes listed for only part of it)
1. D-Glyceraldehyde 3-phosphate + Pyruvate <=> 1-Deoxy-D-xylulose 5-phosphate. Pyruvate + D-Glyceraldehyde 3-phosphate <=> 1-Deoxy-D-xylulose 5-phosphate + CO2 (R05636, EC 2.2.1.7). Catalysed by 1-deoxy-D-xylulose-5-phosphate synthase: dxs (FQB35_07090).
2. 1-Deoxy-D-xylulose 5-phosphate => 2-C-Methyl-D-erythritol 4-phosphate. 2-C-Methyl-D-erythritol 4-phosphate + NADP+ <=> 1-Deoxy-D-xylulose 5-phosphate + NADPH + H+ (R05688, EC 1.1.1.267). Catalysed by 1-deoxy-D-xylulose-5-phosphate reductoisomerase: FQB35_07540.
3. 2-C-Methyl-D-erythritol 4-phosphate => 4-(Cytidine 5'-diphospho)-2-C-methyl-D-erythritol. 2-C-Methyl-D-erythritol 4-phosphate + CTP <=> 4-(Cytidine 5'-diphospho)-2-C-methyl-D-erythritol + Diphosphate (R05633, EC 2.7.7.60). Catalysed by 2-C-methyl-D-erythritol 4-phosphate cytidylyltransferase: ispD (FQB35_01485).
4. 4-(Cytidine 5'-diphospho)-2-C-methyl-D-erythritol => 2-Phospho-4-(cytidine 5'-diphospho)-2-C-methyl-D-erythritol. 4-(Cytidine 5'-diphospho)-2-C-methyl-D-erythritol + ATP <=> 2-Phospho-4-(cytidine 5'-diphospho)-2-C-methyl-D-erythritol + ADP (R05634, EC 2.7.1.148). Catalysed by 4-diphosphocytidyl-2-C-methyl-D-erythritol kinase: FQB35_13915.
5. 2-Phospho-4-(cytidine 5'-diphospho)-2-C-methyl-D-erythritol => 2-C-Methyl-D-erythritol 2,4-cyclodiphosphate. 2-Phospho-4-(cytidine 5'-diphospho)-2-C-methyl-D-erythritol <=> 2-C-Methyl-D-erythritol 2,4-cyclodiphosphate + CMP (R05637, EC 4.6.1.12). Catalysed by 2-C-methyl-D-erythritol 2,4-cyclodiphosphate synthase: FQB35_01490.
6. 2-C-Methyl-D-erythritol 2,4-cyclodiphosphate => 1-Hydroxy-2-methyl-2-butenyl 4-diphosphate. 2-C-Methyl-D-erythritol 2,4-cyclodiphosphate + 2 Reduced ferredoxin <=> 1-Hydroxy-2-methyl-2-butenyl 4-diphosphate + H2O + 2 Oxidized ferredoxin (R08689, EC 1.17.7.1). Catalysed by (E)-4-hydroxy-3-methylbut-2-enyl-diphosphate synthase: ispG (FQB35_07530). Alternatively: 1-Hydroxy-2-methyl-2-butenyl 4-diphosphate + H2O + Oxidized flavodoxin <=> 2-C-Methyl-D-erythritol 2,4-cyclodiphosphate + Reduced flavodoxin (R10859, EC 1.17.7.3). Catalysed by (E)-4-hydroxy-3-methylbut-2-enyl-diphosphate synthase: ispG.
7. 1-Hydroxy-2-methyl-2-butenyl 4-diphosphate => Isopentenyl diphosphate. Reaction R05884. No gene is listed for this step.
8. Isopentenyl diphosphate <=> Dimethylallyl diphosphate. Reaction R01123. No gene is listed for this step.

Reaction sequence 2
1. Dimethylallyl diphosphate + Isopentenyl diphosphate => Geranyl diphosphate. Dimethylallyl diphosphate + Isopentenyl diphosphate <=> Diphosphate + Geranyl diphosphate (R01658, EC 2.5.1.1). Catalysed by geranylgeranyl diphosphate synthase, type II: FQB35_07075.
2. Geranyl diphosphate + Isopentenyl diphosphate => trans,trans-Farnesyl diphosphate. Geranyl diphosphate + Isopentenyl diphosphate <=> Diphosphate + trans,trans-Farnesyl diphosphate (R02003, EC 2.5.1.10). Catalysed by geranylgeranyl diphosphate synthase, type II: FQB35_07075.
3. trans,trans-Farnesyl diphosphate + Isopentenyl diphosphate => Geranylgeranyl diphosphate. trans,trans-Farnesyl diphosphate + Isopentenyl diphosphate <=> Diphosphate + Geranylgeranyl diphosphate (R02061, EC 2.5.1.29). Catalysed by geranylgeranyl diphosphate synthase, type II: FQB35_07075.

Further reactions
- Acetyl-CoA <=> Acetoacetyl-CoA. 2 Acetyl-CoA <=> CoA + Acetoacetyl-CoA (R00238, EC 2.3.1.9). Catalysed by acetyl-CoA C-acetyltransferase: FQB35_13970.
- trans-Anhydromevalonate 5-phosphate => Isopentenyl phosphate. trans-Anhydromevalonate 5-phosphate <=> Isopentenyl phosphate + CO2 (R12895, EC 4.1.1.126). Catalysed by flavin prenyltransferase: FQB35_13060.
- trans,trans-Farnesyl diphosphate => di-trans,poly-cis-Undecaprenyl diphosphate. trans,trans-Farnesyl diphosphate + 8 Isopentenyl diphosphate <=> di-trans,poly-cis-Undecaprenyl diphosphate + 8 Diphosphate (R06447, EC 2.5.1.31). Catalysed by undecaprenyl diphosphate synthase: FQB35_07550.

Name of this pathway: Terpenoid backbone biosynthesis - Crassaminicella thermophila
KEGG pathway crs00900
Class: Metabolism > Metabolism of terpenoids and polyketides
